GMP biosynthesis in Thermococcus peptonophilus

Class: Purine metabolism. Proteins placed by automatic annotation (unreviewed entries).

Sub-pathway: GMP from XMP (L-Gln route)
Step 1 of 1: GMP synthase (glutamine-hydrolyzing) (EC 6.3.5.2). Genes: guaAB (A0127_03030, A0A142CTV9), guaAA (A0127_03035, A0A142CTW0)
  XMP + L-glutamine + ATP + H2O = GMP + L-glutamate + AMP + diphosphate + 2 H(+) [RHEA:11680]
